A KEGG organism pathway
Organism: Bacteroides faecis (Prokaryotes > Bacteria > Bacteroidota > Bacteroides)
The steps and any description are KEGG's general ones. This genome's genes are matched to them by orthology.
Only part of this genome's gene assignments is listed here.

## Reaction sequence 1
1. D-Ribulose 5-phosphate <=> D-Arabinose 5-phosphate. D-Arabinose 5-phosphate <=> D-Ribulose 5-phosphate (R01530, EC 5.3.1.13). Catalysed by arabinose-5-phosphate isomerase: K6V30_05160.
2. D-Arabinose 5-phosphate => 3-Deoxy-D-manno-octulosonate 8-phosphate. 3-Deoxy-D-manno-octulosonate 8-phosphate + Orthophosphate <=> Phosphoenolpyruvate + D-Arabinose 5-phosphate + H2O (R03254, EC 2.5.1.55). Catalysed by 2-dehydro-3-deoxyphosphooctonate aldolase (KDO 8-P synthase): kdsA (K6V30_10150).
3. 3-Deoxy-D-manno-octulosonate 8-phosphate => 3-Deoxy-D-manno-octulosonate. 3-Deoxy-D-manno-octulosonate 8-phosphate + H2O <=> 3-Deoxy-D-manno-octulosonate + Orthophosphate (R03350, EC 3.1.3.45). Catalysed by 3-deoxy-D-manno-octulosonate 8-phosphate phosphatase (KDO 8-P phosphatase): K6V30_21920.
4. 3-Deoxy-D-manno-octulosonate => CMP-3-deoxy-D-manno-octulosonate. CTP + 3-Deoxy-D-manno-octulosonate <=> Diphosphate + CMP-3-deoxy-D-manno-octulosonate (R03351, EC 2.7.7.38). Catalysed by 3-deoxy-manno-octulosonate cytidylyltransferase (CMP-KDO synthetase): kdsB (K6V30_15740).

## Reaction sequence 2
1. D-Glucose 1-phosphate => dTDP-glucose. dTTP + D-Glucose 1-phosphate <=> Diphosphate + dTDP-glucose (R02328, EC 2.7.7.24). Catalysed by glucose-1-phosphate thymidylyltransferase: rfbA (K6V30_18335), rfbA (K6V30_24525).
2. dTDP-glucose => dTDP-4-oxo-6-deoxy-D-glucose. dTDP-glucose <=> dTDP-4-oxo-6-deoxy-D-glucose + H2O (R06513, EC 4.2.1.46). Catalysed by dTDP-glucose 4,6-dehydratase: rfbB (K6V30_24520).
3. dTDP-4-oxo-6-deoxy-D-glucose <=> dTDP-4-dehydro-beta-L-rhamnose (R06514, EC 5.1.3.13). Catalysed by dTDP-4-dehydrorhamnose 3,5-epimerase: rfbC (K6V30_14895), rfbC (K6V30_16760).
4. dTDP-4-dehydro-beta-L-rhamnose => dTDP-L-rhamnose. dTDP-L-rhamnose + NADP+ <=> dTDP-4-dehydro-beta-L-rhamnose + NADPH + H+ (R02777, EC 1.1.1.133). Catalysed by dTDP-4-dehydrorhamnose reductase: K6V30_15640, rfbD (K6V30_22180).

## Reaction sequence 3
1. UDP-N-acetyl-alpha-D-glucosamine => UDP-2-acetamido-2,6-dideoxy-beta-L-arabino-hexos-4-ulose. UDP-N-acetyl-alpha-D-glucosamine <=> UDP-2-acetamido-2,6-dideoxy-beta-L-arabino-hexos-4-ulose + H2O (R09697, EC 4.2.1.115). Catalysed by UDP-N-acetylglucosamine 4,6-dehydratase: K6V30_14840, K6V30_24445.
2. UDP-2-acetamido-2,6-dideoxy-beta-L-arabino-hexos-4-ulose <=> UDP-2-acetamido-2,6-dideoxy-beta-L-lyxo-4-hexulose (R12553, EC 1.1.1.367). Catalysed by UDP-2-acetamido-2,6-beta-L-arabino-hexul-4-ose reductase: K6V30_14845, K6V30_24440.
3. UDP-2-acetamido-2,6-dideoxy-beta-L-lyxo-4-hexulose => UDP-2-acetamido-2,6-dideoxy-beta-L-talose. UDP-2-acetamido-2,6-dideoxy-beta-L-lyxo-4-hexulose + NADPH + H+ <=> UDP-2-acetamido-2,6-dideoxy-beta-L-talose + NADP+ (R12552, EC 1.1.1.367). Catalysed by UDP-2-acetamido-2,6-beta-L-arabino-hexul-4-ose reductase: K6V30_14845, K6V30_24440.
4. UDP-2-acetamido-2,6-dideoxy-beta-L-talose <=> UDP-N-acetyl-beta-L-fucosamine (R10676, EC 5.1.3.28). Catalysed by UDP-N-acetyl-L-fucosamine synthase: K6V30_14850, K6V30_24435.

## Reaction sequence 4
1. GDP-mannose => GDP-4-dehydro-6-deoxy-D-mannose. GDP-mannose <=> GDP-4-dehydro-6-deoxy-D-mannose + H2O (R00888, EC 4.2.1.47). Catalysed by GDPmannose 4,6-dehydratase: gmd (K6V30_18080).
2. GDP-4-dehydro-6-deoxy-D-mannose => GDP-L-fucose. GDP-L-fucose + NADP+ <=> GDP-4-dehydro-6-deoxy-D-mannose + NADPH + H+ (R05692, EC 1.1.1.271). Catalysed by GDP-L-fucose synthase: K6V30_18085.

## Reaction sequence 5
1. UDP-N-acetyl-alpha-D-glucosamine <=> UDP-N-acetyl-D-mannosamine (R00420, EC 5.1.3.14). Catalysed by UDP-N-acetylglucosamine 2-epimerase (non-hydrolysing): wecB (K6V30_03640), wecB (K6V30_17975), wecB (K6V30_19910).
2. UDP-N-acetyl-D-mannosamine => UDP-N-acetyl-D-mannosaminouronate. UDP-N-acetyl-D-mannosamine + 2 NAD+ + H2O <=> UDP-N-acetyl-D-mannosaminouronate + 2 NADH + 2 H+ (R03317, EC 1.1.1.336). Catalysed by UDP-N-acetyl-D-mannosaminuronic acid dehydrogenase: wecC (K6V30_03645).

## Reaction sequence 6 (genes listed for only part of it)
1. D-Glucose 1-phosphate <=> CDP-glucose. CTP + D-Glucose 1-phosphate <=> Diphosphate + CDP-glucose (R00956, EC 2.7.7.33). Catalysed by glucose-1-phosphate cytidylyltransferase: rfbF (K6V30_14880).
2. CDP-glucose => CDP-4-dehydro-6-deoxy-D-glucose. CDP-glucose <=> CDP-4-dehydro-6-deoxy-D-glucose + H2O (R02426, EC 4.2.1.45). Catalysed by CDP-glucose 4,6-dehydratase: rfbG (K6V30_14885).
3. CDP-4-dehydro-6-deoxy-D-glucose => CDP-4-dehydro-3,6-dideoxy-D-glucose. Reaction R03391 or R03392.
4. CDP-4-dehydro-3,6-dideoxy-D-glucose => CDP-abequose. Reaction R08711.

## Further reactions
UDP-glucose => UDP-glucuronate. UDP-glucose + H2O + 2 NAD+ <=> UDP-glucuronate + 2 NADH + 2 H+ (R00286, EC 1.1.1.22). Catalysed by UDPglucose 6-dehydrogenase: K6V30_14830, K6V30_16755, K6V30_18775, K6V30_24455.
N-Acetyl-D-mannosamine 6-phosphate <=> N-Acetylneuraminate 9-phosphate. N-Acetylneuraminate 9-phosphate + Orthophosphate <=> N-Acetyl-D-mannosamine 6-phosphate + Phosphoenolpyruvate + H2O (R04435, EC 2.5.1.56, 2.5.1.57). Catalysed by sialic acid synthase: K6V30_22135.
D-Mannose 6-phosphate => 3-Deoxy-D-glycero-D-galacto-non-2-ulopyranosonate 9-phosphate. Phosphoenolpyruvate + D-Mannose 6-phosphate + H2O <=> 3-Deoxy-D-glycero-D-galacto-non-2-ulopyranosonate 9-phosphate + Orthophosphate (R11439, EC 2.5.1.132). Catalysed by sialic acid synthase: K6V30_22135.
UDP-2-acetamido-4-dehydro-2,6-dideoxyglucose => UDP-2-acetamido-4-amino-2,4,6-trideoxy-D-galactose. UDP-2-acetamido-4-dehydro-2,6-dideoxyglucose + L-Glutamate <=> UDP-2-acetamido-4-amino-2,4,6-trideoxy-D-galactose + 2-Oxoglutarate (R13442, EC 2.6.1.-). Catalysed by UDP-4-amino-4,6-dideoxy-N-acetyl-beta-L-altrosamine / UDP-2-acetamido-4-dehydro-2,6-dideoxyglucose transaminase: K6V30_24355.
D-Mannose 1-phosphate <=> GDP-mannose. GTP + D-Mannose 1-phosphate <=> Diphosphate + GDP-mannose (R00885, EC 2.7.7.13). Catalysed by mannose-1-phosphate guanylyltransferase: K6V30_02860, K6V30_18990.

The pathway described above: O-Antigen nucleotide sugar biosynthesis - Bacteroides faecis
KEGG pathway bfe00541
Class: Metabolism > Glycan biosynthesis and metabolism

## Modules complete in this genome
CMP-KDO biosynthesis, ribulose-5P => CMP-KDO (M00063)
dTDP-L-Rha biosynthesis, Glc-1P => dTDP-L-Rha (M00793)
UDP-L-FucNAc biosynthesis, UDP-GlcNAc => UDP-L-FucNAc (M00923)
GDP-L-Fuc biosynthesis, GDP-Man => GDP-L-Fuc (M01016)
UDP-ManNAcA biosynthesis, UDP-GlcNAc => UDP-ManNAcA (M01014)
